Organism: Mycobacterium parascrofulaceum ATCC BAA-614. Proteins placed by automatic annotation (unreviewed entries).

Sub-pathway: carbamoyl phosphate from L-arginine
Step 1 of 2: arginine deiminase (EC 3.5.3.6). Genes: arcA (HMPREF0591_4896, D5PFE8)
  L-arginine + H2O = L-citrulline + NH4(+) [RHEA:19597]

Pathway: L-arginine degradation via ADI pathway (amino-acid degradation) in Mycobacterium parascrofulaceum ATCC BAA-614.
